UMP biosynthesis via de novo pathway in Nostoc cycadae WK-1

Class: Pyrimidine metabolism. Proteins placed by automatic annotation (unreviewed entries).

Sub-pathway: (S)-dihydroorotate from bicarbonate
Step 1 of 3: carbamoyl-phosphate synthase (glutamine-hydrolyzing) (EC 6.3.5.5); glutaminase (EC 3.5.1.2). Genes: carA (NCWK1_3111, A0A2H6LJF8)
  hydrogencarbonate + L-glutamine + 2 ATP + H2O = carbamoyl phosphate + L-glutamate + 2 ADP + phosphate + 2 H(+) [RHEA:18633]
  L-glutamine + H2O = L-glutamate + NH4(+) [RHEA:15889]
Step 1 of 3: carbamoyl-phosphate synthase (glutamine-hydrolyzing) (EC 6.3.5.5); carbamoyl-phosphate synthase (ammonia) (EC 6.3.4.16). Genes: carB (NCWK1_4559, A0A2H6LNI2)
  hydrogencarbonate + L-glutamine + 2 ATP + H2O = carbamoyl phosphate + L-glutamate + 2 ADP + phosphate + 2 H(+) [RHEA:18633]
  hydrogencarbonate + NH4(+) + 2 ATP = carbamoyl phosphate + 2 ADP + phosphate + 2 H(+) [RHEA:18029]
Step 2 of 3: aspartate carbamoyltransferase (EC 2.1.3.2). Genes: pyrB (NCWK1_2035, A0A2H6LGD5)
  carbamoyl phosphate + L-aspartate = N-carbamoyl-L-aspartate + phosphate + H(+) [RHEA:20013]

Sub-pathway: orotate from (S)-dihydroorotate (quinone route)
Step 1 of 1: dihydroorotate dehydrogenase (quinone) (EC 1.3.5.2). Genes: pyrD (NCWK1_4119, A0A2H6LMA4)
  (S)-dihydroorotate + a quinone = orotate + a quinol [RHEA:30187]

Sub-pathway: UMP from orotate
Step 1 of 2: orotate phosphoribosyltransferase (EC 2.4.2.10). Genes: pyrE (NCWK1_4760, A0A2H6LP28)
  orotidine 5'-phosphate + diphosphate = orotate + 5-phospho-alpha-D-ribose 1-diphosphate [RHEA:10380]
Step 2 of 2: orotidine-5'-phosphate decarboxylase (EC 4.1.1.23). Genes: pyrF (NCWK1_4038, A0A2H6LM21)
  orotidine 5'-phosphate + H(+) = UMP + CO2 [RHEA:11596]
Step 2 of 2: orotidine-5'-phosphate decarboxylase (EC 4.1.1.23); orotate phosphoribosyltransferase (EC 2.4.2.10). Genes: pyrE (NCWK1_3013, A0A2H6LJ63)
  orotidine 5'-phosphate + H(+) = UMP + CO2 [RHEA:11596]
  orotidine 5'-phosphate + diphosphate = orotate + 5-phospho-alpha-D-ribose 1-diphosphate [RHEA:10380]

Not placed at a step:
Other members. Genes: NCWK1_0968 (A0A2H6LDD6)
